Succinyl-CoA degradation in Trametes cinnabarina

Class: Ketone metabolism. Proteins placed by automatic annotation (unreviewed entries).

Sub-pathway: acetoacetyl-CoA from succinyl-CoA
Step 1 of 1: 3-oxoacid CoA-transferase (EC 2.8.3.5). Genes: BN946_scf185002.g82 (A0A060SEH6), BN946_scf185002.g81 (A0A060SFC5)
  a 3-oxo acid + succinyl-CoA = a 3-oxoacyl-CoA + succinate [RHEA:24564]
